Methylglyoxal degradation in Verticillium longisporum

Class: Secondary metabolite metabolism. Proteins placed by automatic annotation (unreviewed entries).

Sub-pathway: (R)-lactate from methylglyoxal
Step 1 of 2: lactoylglutathione lyase (EC 4.4.1.5). Genes: BN1708_016144 (A0A0G4MF76), BN1708_006995 (A0A0G4MPU3)
  (R)-S-lactoylglutathione = methylglyoxal + glutathione [RHEA:19069]
Step 2 of 2: hydroxyacylglutathione hydrolase (EC 3.1.2.6). Genes: BN1708_007316 (A0A0G4MSB7)
  an S-(2-hydroxyacyl)glutathione + H2O = a 2-hydroxy carboxylate + glutathione + H(+) [RHEA:21864]
